1769779.3 (emmamglass/ProbioticsAndWomensHealth): Fructose and mannose metabolism
Organism: Microbulbifer aggregans
12 reactions and 17 genes.
The model file names no subsystems; reactions are grouped by the subsystem or pathway that their identifiers have in BiGG, VMH, KEGG or MetaCyc, so a group may be only a fragment of its pathway.
Gene identifiers with a prefix, such as dat:HRM2_08670, appear to be sequence matches in KEGG and can belong to other species.

1. Protein-N(pai)-phosphohistidine:sugar N(pai)-phosphotransferase (rxn06224_c), EC 2.7.1.69
   D-Mannitol + Protein N-pros-phosphohistidine <=> Protein histidine + 1-O-phosphonato-D-mannitol  (cytosol)
   Genes: dat:HRM2_08670

2. Protein-N(pai)-phosphohistidine:sugar N(pai)-phosphotransferase (rxn06348_c), EC 2.7.1.69
   D-Fructose + Protein N-pros-phosphohistidine <=> D-fructose-1-phosphate + Protein histidine  (cytosol)
   Genes: plt:Plut_1787

3. ATP:D-fructose 1-phosphotransferase (rxn00627_c), EC 2.7.1.3
   D-Fructose + ATP <=> D-fructose-1-phosphate + ADP + H+  (cytosol)
   Genes: ghl:GM160_00165

4. D-Fructose 1-phosphate D-glyceraldehyde-3-phosphate-lyase (rxn38459_c), EC 4.1.2.13
   D-fructose-1-phosphate <=> Glycerone-phosphate + D-Glyceraldehyde  (cytosol)
   Genes: micc:AUP74_02069 or micc:AUP74_00581

5. D-Mannose 6-phosphate 1,6-phosphomutase (rxn32754_c), EC 5.4.2.8
   D-Mannose1-phosphate <=> D-mannose-6-phosphate  (cytosol)
   Genes: micc:AUP74_01418 or micc:AUP74_00812

6. D-mannose-6-phosphate aldose-ketose-isomerase (rxn32684_c), EC 5.3.1.8
   D-mannose-6-phosphate <=> 6-O-phosphonato-beta-D-fructofuranose  (cytosol)
   Genes: cak:Caul_4916

7. ATP:D-fructose 6-phosphotransferase (rxn32658_c), EC 2.7.1.1, 2.7.1.4
   ATP + D-Fructose <=> 6-O-phosphonato-beta-D-fructofuranose + ADP + H+  (cytosol)
   Genes: micc:AUP74_01048 or bme:BMEI1779

8. Diphosphate:Beta-D-Fructose-6-Phosphate 1-Phosphotransferase (rxn15298_c), EC 2.7.1.90
   PPi + 6-O-phosphonato-beta-D-fructofuranose <=> 1,6-di-O-phosphonato-beta-D-fructofuranose + Phosphate + H+  (cytosol)
   Genes: micc:AUP74_01688

9. Mannose-1-Phosphate Guanylyltransferase (rxn33633_c), EC 2.7.7.13
   GTP + D-Mannose1-phosphate => PPi + GDP-mannose  (cytosol)
   Genes: nde:NIDE3388 or micc:AUP74_01754 or micc:AUP74_00446

10. D-Allose-6-Phosphate Aldose-Ketose-Isomerase (rxn08113_c), EC 5.3.1.-
   D-Allose 6-phosphate <=> Allulose 6-phosphate  (cytosol)
   Genes: pcay:FRD00_24375

11. beta-D-Fructan fructohydrolase (rxn15088_c), EC 3.2.1.80
   Levan + H2O <=> D-Fructose  (cytosol)
   Genes: marf:CJ739_2575

12. alpha-D-mannosyl-3-phosphoglycerate phosphohydrolase (rxn04037_c), EC 3.1.3.70
   2-(alpha-D-Mannosyl)-3-phosphoglycerate + H2O => alpha-Mannosylglycerate + Phosphate  (cytosol)
   Genes: micc:AUP74_03224